# Solute transport > carrier-mediated transport > solute transporter (MTCC)

Organism: Phyllostachys edulis
Source: MapMan bin assignment (PLAZA 5.0)

Genes assigned to this bin (128):
PH02Gene00037 PH02Gene00059 PH02Gene00218 PH02Gene00669 PH02Gene01290 PH02Gene02170 PH02Gene02518 PH02Gene03019 PH02Gene03467 PH02Gene03481 PH02Gene03504 PH02Gene04092 PH02Gene04653 PH02Gene05330 PH02Gene05447 PH02Gene06342 PH02Gene06863 PH02Gene07076 PH02Gene07324 PH02Gene08051 PH02Gene08242 PH02Gene08558 PH02Gene08791 PH02Gene08870 PH02Gene09489
PH02Gene09778 PH02Gene10766 PH02Gene10801 PH02Gene10880 PH02Gene10885 PH02Gene11547 PH02Gene12030 PH02Gene12040 PH02Gene12097 PH02Gene12489 PH02Gene12889 PH02Gene12944 PH02Gene13659 PH02Gene13841 PH02Gene13932 PH02Gene14241 PH02Gene15266 PH02Gene16088 PH02Gene16815 PH02Gene16975 PH02Gene17743 PH02Gene17883 PH02Gene18473 PH02Gene18935 PH02Gene19009
PH02Gene19174 PH02Gene19342 PH02Gene19382 PH02Gene19578 PH02Gene19847 PH02Gene20345 PH02Gene20606 PH02Gene20769 PH02Gene21196 PH02Gene21651 PH02Gene21700 PH02Gene21724 PH02Gene22064 PH02Gene22174 PH02Gene23045 PH02Gene23797 PH02Gene25406 PH02Gene27238 PH02Gene27689 PH02Gene27889 PH02Gene28514 PH02Gene28735 PH02Gene29229 PH02Gene29350 PH02Gene29450
PH02Gene29873 PH02Gene29959 PH02Gene29963 PH02Gene29964 PH02Gene30033 PH02Gene30187 PH02Gene30303 PH02Gene30486 PH02Gene30807 PH02Gene32436 PH02Gene33009 PH02Gene33955 PH02Gene34289 PH02Gene34641 PH02Gene35613 PH02Gene36530 PH02Gene36565 PH02Gene36893 PH02Gene37031 PH02Gene37427 PH02Gene38378 PH02Gene38463 PH02Gene38684 PH02Gene39084 PH02Gene39100
PH02Gene39221 PH02Gene39428 PH02Gene39436 PH02Gene39787 PH02Gene40602 PH02Gene41486 PH02Gene42151 PH02Gene42506 PH02Gene42508 PH02Gene42630 PH02Gene42631 PH02Gene42774 PH02Gene44165 PH02Gene45217 PH02Gene45308 PH02Gene45786 PH02Gene46501 PH02Gene46502 PH02Gene46535 PH02Gene47914 PH02Gene47948 PH02Gene48410 PH02Gene48656 PH02Gene49044 PH02Gene49180
PH02Gene49214 PH02Gene49865 PH02Gene50704

Identifier: 24.2.13
Parent bin: Solute transport > carrier-mediated transport
